Lipoprotein biosynthesis (N-acyl transfer) in Nocardia aurantiaca

Class: Protein modification. Proteins placed by automatic annotation (unreviewed entries).

Member: apolipoprotein N-acyltransferase (EC 2.3.1.269). Genes: lnt (GLP40_15890, A0A6I3L2Y9)
  N-terminal S-1,2-diacyl-sn-glyceryl-L-cysteinyl-[lipoprotein] + a glycerophospholipid = N-acyl-S-1,2-diacyl-sn-glyceryl-L-cysteinyl-[lipoprotein] + a 2-acyl-sn-glycero-3-phospholipid + H(+) [RHEA:48228]
